Protein modification > phosphorylation > protein aspartate phosphatase superfamily > FCP phosphatase families > subcluster I phosphatase
Durio zibethinus, MapMan bin assignment (PLAZA 5.0)

Identifier: 18.4.26.1.7
Parent bin: Protein modification > phosphorylation > protein aspartate phosphatase superfamily > FCP phosphatase families

Genes assigned to this bin (2):
- Duzib147G0129
- Duzib205G1421
